MapMan bin: DNA damage response > mismatch repair (MMR)
Species: Arabidopsis thaliana
Database: MapMan bin assignment (MapMan store resource 532)
Identifier: 14.7
Parent bin: DNA damage response
Child terms with annotated genes: DNA damage response > mismatch repair (MMR) > MSH2-x mismatch repair heterodimer components (4); DNA damage response > mismatch repair (MMR) > MLH1-PMS1 heterodimer (2)

DNA damage response > mismatch repair (MMR) > MSH2-x mismatch repair heterodimer components (4):
- MSH2 (MUTS homolog 2)
- MSH3 (homolog of DNA mismatch repair protein MSH3)
- MSH6 (MUTS homolog 6)
- MSH7 (MUTS homolog 7)

DNA damage response > mismatch repair (MMR) > MLH1-PMS1 heterodimer (2):
MLH1, PMS1
